Organism: Digitaria exilis
Source: MapMan bin assignment (PLAZA 5.0)

Genes assigned to this bin (1):
- Dexi7B01G0016490

MapMan bin: Cytoskeleton organisation > microtubular network > microtubule Tubulin heterodimer formation > gamma-Tubulin Ring Complex (gamma-TuRC) > component GCP6
Identifier: 20.1.2.1.6
Parent bin: Cytoskeleton organisation > microtubular network > microtubule Tubulin heterodimer formation > gamma-Tubulin Ring Complex (gamma-TuRC)
